A KEGG organism pathway
Organism: Pseudomonas asgharzadehiana (Prokaryotes > Bacteria > other Gammaproteobacteria > Pseudomonas)
The steps and any description are KEGG's general ones. This genome's genes are matched to them by orthology.

[Genes]
  KSS96_20985: peptidylprolyl isomerase A [K03767; EC 5.2.1.8]

This pathway is Viral life cycle - HIV-1 - Pseudomonas asgharzadehiana.
KEGG pathway pasg03250
Class: Genetic Information Processing > Information processing in viruses
